Organism: Paracidovorax cattleyae. Proteins placed by automatic annotation (unreviewed entries).

Sub-pathway: 7,8-dihydroneopterin triphosphate from GTP
Step 1 of 1: GTP cyclohydrolase I (EC 3.5.4.16). Genes: SAMN04489708_102130 (A0A1H0LB94)
  GTP + H2O = 7,8-dihydroneopterin 3'-triphosphate + formate + H(+) [RHEA:17473]

Pathway: 7,8-dihydroneopterin triphosphate biosynthesis (cofactor biosynthesis) in Paracidovorax cattleyae.
